A KEGG organism pathway
Organism: Microcebus murinus (gray mouse lemur) (Eukaryotes > Animals > Mammals > Primates)
Genes are placed on KEGG's reference pathway by orthology. The organism may not use every step.

Reactions
  1D-myo-Inositol 3-phosphate => myo-Inositol. 1D-myo-Inositol 3-phosphate + H2O <=> myo-Inositol + Orthophosphate (R01187, EC 3.1.3.25). Catalysed by myo-inositol-1(or 4)-monophosphatase: IMPA1 (105857576), 105857577, IMPA2 (105861020).
  myo-Inositol + CDP-diacylglycerol => 1-Phosphatidyl-D-myo-inositol. CDP-diacylglycerol + myo-Inositol <=> CMP + 1-Phosphatidyl-D-myo-inositol (R01802, EC 2.7.8.11). Catalysed by CDP-diacylglycerol--inositol 3-phosphatidyltransferase: CDIPT (105871102).
  1-Phosphatidyl-D-myo-inositol => 1,2-Diacyl-sn-glycerol + Inositol 1-phosphate. 1-Phosphatidyl-D-myo-inositol + H2O <=> Inositol 1-phosphate + 1,2-Diacyl-sn-glycerol (R03332, EC 3.1.4.11). Catalysed by phosphatidylinositol phospholipase C, gamma-1: PLCG1 (105865830); phosphatidylinositol phospholipase C, delta: PLCD4 (105857693), PLCD1 (105866801), PLCD3 (105883579); phosphatidylinositol phospholipase C, beta: PLCB1 (105861219), PLCB2 (105872433), PLCB3 (105878468), PLCB4 (105880040); phosphatidylinositol phospholipase C, gamma-2: PLCG2 (105859475); phosphatidylinositol phospholipase C, epsilon: PLCE1 (105872349); phosphatidylinositol phospholipase C, zeta: PLCZ1 (105882821).
  Inositol 1-phosphate => myo-Inositol. Inositol 1-phosphate + H2O <=> myo-Inositol + Orthophosphate (R01185, EC 3.1.3.25). Catalysed by myo-inositol-1(or 4)-monophosphatase: IMPA1, 105857577, IMPA2.
  1,2-Diacyl-sn-glycerol => Phosphatidate. ATP + 1,2-Diacyl-sn-glycerol <=> ADP + Phosphatidate (R02240, EC 2.7.1.107). Catalysed by diacylglycerol kinase (ATP): DGKE (105858315), DGKB (105858661), DGKI (105860183), DGKA (105864915), DGKH (105866228), DGKK (105867158), DGKQ (105881658), DGKG (105885066), DGKZ (105885165), DGKD (105886136).
  Phosphatidate => CDP-diacylglycerol. CTP + Phosphatidate <=> Diphosphate + CDP-diacylglycerol (R01799, EC 2.7.7.41). Catalysed by phosphatidate cytidylyltransferase: CDS2 (105865965), CDS1 (105874791).
  1-Phosphatidyl-D-myo-inositol => 1-Phosphatidyl-1D-myo-inositol 4-phosphate. ATP + 1-Phosphatidyl-D-myo-inositol <=> ADP + 1-Phosphatidyl-1D-myo-inositol 4-phosphate (R03361, EC 2.7.1.67). Catalysed by phosphatidylinositol 4-kinase A: PI4KA (105877780); phosphatidylinositol 4-kinase type 2: PI4K2B (105856048), PI4K2A (105873037); phosphatidylinositol 4-kinase B: PI4KB (105873031).
  1-Phosphatidyl-1D-myo-inositol 4-phosphate => 1-Phosphatidyl-D-myo-inositol 4,5-bisphosphate. ATP + 1-Phosphatidyl-1D-myo-inositol 4-phosphate <=> ADP + 1-Phosphatidyl-D-myo-inositol 4,5-bisphosphate (R03469, EC 2.7.1.68). Catalysed by 1-phosphatidylinositol-4-phosphate 5-kinase: PIP5K1B (105855772), PIP5K1A (105873022), PIP5K1C (105873950).
  1-Phosphatidyl-D-myo-inositol 4,5-bisphosphate => D-myo-Inositol 1,4,5-trisphosphate + 1,2-Diacyl-sn-glycerol. 1-Phosphatidyl-D-myo-inositol 4,5-bisphosphate + H2O <=> D-myo-Inositol 1,4,5-trisphosphate + 1,2-Diacyl-sn-glycerol (R03435, EC 3.1.4.11). Catalysed by phosphatidylinositol phospholipase C, gamma-1: PLCG1; phosphatidylinositol phospholipase C, delta: PLCD4, PLCD1, PLCD3; phosphatidylinositol phospholipase C, beta: PLCB1, PLCB2, PLCB3, PLCB4; phosphatidylinositol phospholipase C, gamma-2: PLCG2; phosphatidylinositol phospholipase C, epsilon: PLCE1; phosphatidylinositol phospholipase C, zeta: PLCZ1.
  D-myo-Inositol 1,4,5-trisphosphate => 1D-myo-Inositol 1,4-bisphosphate. D-myo-Inositol 1,4,5-trisphosphate + H2O <=> 1D-myo-Inositol 1,4-bisphosphate + Orthophosphate (R03394, EC 3.1.3.56). Catalysed by inositol polyphosphate 5-phosphatase INPP5A: 105866235, INPP5A (109729444).
  1D-myo-Inositol 1,4-bisphosphate => myo-Inositol 4-phosphate. 1D-myo-Inositol 1,3,4-trisphosphate + H2O <=> D-myo-Inositol 3,4-bisphosphate + Orthophosphate (R03427, EC 3.1.3.57). Catalysed by inositol polyphosphate 1-phosphatase: INPP1 (105877899).
  myo-Inositol 4-phosphate => myo-Inositol. myo-Inositol 4-phosphate + H2O <=> myo-Inositol + Orthophosphate (R01186, EC 3.1.3.25). Catalysed by myo-inositol-1(or 4)-monophosphatase: IMPA1, 105857577, IMPA2.
  D-myo-Inositol 1,4,5-trisphosphate => 1D-myo-Inositol 1,3,4,5-tetrakisphosphate. ATP + D-myo-Inositol 1,4,5-trisphosphate <=> ADP + 1D-myo-Inositol 1,3,4,5-tetrakisphosphate (R03433, EC 2.7.1.127). Catalysed by 1D-myo-inositol-triphosphate 3-kinase: ITPKB (105863798), ITPKA (105872480), ITPKC (105876758).
  1D-myo-Inositol 1,3,4,5-tetrakisphosphate => 1D-myo-Inositol 1,3,4-trisphosphate. 1D-myo-Inositol 1,3,4,5-tetrakisphosphate + H2O <=> 1D-myo-Inositol 1,3,4-trisphosphate + Orthophosphate (R03430, EC 3.1.3.56). Catalysed by inositol polyphosphate 5-phosphatase INPP5A: 105866235, INPP5A.
  1D-myo-Inositol 1,3,4-trisphosphate => D-myo-Inositol 3,4-bisphosphate. 1D-myo-Inositol 1,4-bisphosphate + H2O <=> myo-Inositol 4-phosphate + Orthophosphate (R03393, EC 3.1.3.57). Catalysed by inositol polyphosphate 1-phosphatase: INPP1.
  1D-myo-Inositol 1,3,4-trisphosphate => 1D-myo-Inositol 1,3,4,6-tetrakisphosphate. ATP + 1D-myo-Inositol 1,3,4-trisphosphate <=> ADP + 1D-myo-Inositol 1,3,4,6-tetrakisphosphate (R03429, EC 2.7.1.159). Catalysed by inositol-1,3,4-trisphosphate 5/6-kinase / inositol-tetrakisphosphate 1-kinase: ITPK1 (105856742).
  1D-myo-Inositol 1,3,4,6-tetrakisphosphate => 1D-myo-Inositol 1,3,4,5,6-pentakisphosphate. ATP + 1D-myo-Inositol 1,3,4,6-tetrakisphosphate <=> ADP + 1D-myo-Inositol 1,3,4,5,6-pentakisphosphate (R03478, EC 2.7.1.140). Catalysed by inositol-polyphosphate multikinase: IPMK (105870285).
  1D-myo-Inositol 1,3,4,5,6-pentakisphosphate => Phytic acid. Phytic acid + ADP <=> 1D-myo-Inositol 1,3,4,5,6-pentakisphosphate + ATP (R05202, EC 2.7.1.158). Catalysed by inositol-pentakisphosphate 2-kinase: IPPK (105861566).
  Phytic acid => 1-Diphosinositol pentakisphosphate. ATP + Phytic acid <=> ADP + 1-Diphosinositol pentakisphosphate (R05799, EC 2.7.4.24). Catalysed by inositol-hexakisphosphate/diphosphoinositol-pentakisphosphate 1-kinase: PPIP5K1 (105872523), PPIP5K2 (105875855).
  1-Diphosinositol pentakisphosphate => 1D-myo-Inositol 1,5-bis(diphosphate) 2,3,4,6-tetrakisphosphate. ATP + 1-Diphosinositol pentakisphosphate <=> ADP + 1D-myo-Inositol 1,5-bis(diphosphate) 2,3,4,6-tetrakisphosphate (R10548, EC 2.7.4.21). Catalysed by inositol-hexakisphosphate 5-kinase: IP6K3 (105861404), IP6K2 (105874938), IP6K1 (105874973).
  Phytic acid => 5-PP-InsP5. ATP + Phytic acid <=> ADP + 5-PP-InsP5 (R09087, EC 2.7.4.21). Catalysed by inositol-hexakisphosphate 5-kinase: IP6K3, IP6K2, IP6K1.
  5-PP-InsP5 => 1D-myo-Inositol 1,5-bis(diphosphate) 2,3,4,6-tetrakisphosphate. ATP + 5-PP-InsP5 <=> ADP + 1D-myo-Inositol 1,5-bis(diphosphate) 2,3,4,6-tetrakisphosphate (R08964, EC 2.7.4.24). Catalysed by inositol-hexakisphosphate/diphosphoinositol-pentakisphosphate 1-kinase: PPIP5K1, PPIP5K2.
  1D-myo-Inositol 1,3,4-trisphosphate => D-myo-Inositol 1,3-bisphosphate. 1D-myo-Inositol 1,3,4-trisphosphate + H2O <=> D-myo-Inositol 1,3-bisphosphate + Orthophosphate (R10950, EC 3.1.3.66). Catalysed by inositol polyphosphate-4-phosphatase: INPP4B (105881868), INPP4A (105883669).
  D-myo-Inositol 1,3-bisphosphate => Inositol 1-phosphate. D-myo-Inositol 1,3-bisphosphate + H2O <=> Inositol 1-phosphate + Orthophosphate (R03330, EC 3.1.3.64). Catalysed by myotubularin: MTM1 (105865033).
  1D-myo-Inositol 1,3,4,5-tetrakisphosphate => 1D-myo-Inositol 1,3,4,5,6-pentakisphosphate. ATP + 1D-myo-Inositol 1,3,4,5-tetrakisphosphate <=> ADP + 1D-myo-Inositol 1,3,4,5,6-pentakisphosphate (R10953, EC 2.7.1.151). Catalysed by inositol-polyphosphate multikinase: IPMK.
  D-myo-Inositol 1,4,5-trisphosphate => 1D-myo-Inositol 1,4,5,6-tetrakisphosphate. ATP + D-myo-Inositol 1,4,5-trisphosphate <=> ADP + 1D-myo-Inositol 1,4,5,6-tetrakisphosphate (R05800, EC 2.7.1.151). Catalysed by inositol-polyphosphate multikinase: IPMK.
  1D-myo-Inositol 1,4,5,6-tetrakisphosphate => 1D-myo-Inositol 1,3,4,5,6-pentakisphosphate. ATP + 1D-myo-Inositol 1,4,5,6-tetrakisphosphate <=> ADP + 1D-myo-Inositol 1,3,4,5,6-pentakisphosphate (R05801, EC 2.7.1.151). Catalysed by inositol-polyphosphate multikinase: IPMK.
  1-Phosphatidyl-D-myo-inositol 4,5-bisphosphate => 1-Phosphatidyl-1D-myo-inositol 4-phosphate. 1-Phosphatidyl-D-myo-inositol 4,5-bisphosphate + H2O <=> 1-Phosphatidyl-1D-myo-inositol 4-phosphate + Orthophosphate (R04404, EC 3.1.3.36). Catalysed by inositol polyphosphate 5-phosphatase INPP5B/F: OCRL (105863391), INPP5B (105879562); inositol polyphosphate 5-phosphatase INPP5E: INPP5E (105880784); synaptojanin: SYNJ2 (105868588), SYNJ1 (105880113).
  1-Phosphatidyl-1D-myo-inositol 4-phosphate => 1-Phosphatidyl-1D-myo-inositol 3,4-bisphosphate. ATP + 1-Phosphatidyl-1D-myo-inositol 4-phosphate <=> ADP + 1-Phosphatidyl-1D-myo-inositol 3,4-bisphosphate (R05795, EC 2.7.1.154). Catalysed by phosphatidylinositol-4-phosphate 3-kinase: PIK3C2B (105868409), PIK3C2A (105879984), PIK3C2G (105882824); phosphoinositide-3-kinase regulatory subunit alpha/beta/delta: PIK3R2 (105855026), PIK3R3 (105877483), PIK3R1 (105881219).
  1-Phosphatidyl-1D-myo-inositol 3,4-bisphosphate => 1-Phosphatidyl-1D-myo-inositol 3-phosphate. D-myo-Inositol 3,4-bisphosphate + H2O <=> 1D-myo-Inositol 3-phosphate + Orthophosphate (R04372, EC 3.1.3.66). Catalysed by inositol polyphosphate-4-phosphatase: INPP4B, INPP4A.
  1-Phosphatidyl-1D-myo-inositol 3-phosphate => 1-Phosphatidyl-D-myo-inositol. 1-Phosphatidyl-1D-myo-inositol 3-phosphate + H2O <=> 1-Phosphatidyl-D-myo-inositol + Orthophosphate (R03363, EC 3.1.3.64, 3.1.3.67). Catalysed by myotubularin: MTM1; phosphatidylinositol-3,4,5-trisphosphate 3-phosphatase and dual-specificity protein phosphatase PTEN: 105857697, PTEN (105870314).
  1-Phosphatidyl-D-myo-inositol => 1-Phosphatidyl-1D-myo-inositol 3-phosphate. ATP + 1-Phosphatidyl-D-myo-inositol <=> ADP + 1-Phosphatidyl-1D-myo-inositol 3-phosphate (R03362, EC 2.7.1.137, 2.7.1.154). Catalysed by phosphatidylinositol 3-kinase: PIK3C3 (105885389); phosphatidylinositol-4-phosphate 3-kinase: PIK3C2B, PIK3C2A, PIK3C2G; phosphoinositide-3-kinase regulatory subunit alpha/beta/delta: PIK3R2, PIK3R3, PIK3R1.
  1-Phosphatidyl-1D-myo-inositol 3-phosphate => 1-Phosphatidyl-1D-myo-inositol 3,5-bisphosphate. ATP + 1-Phosphatidyl-1D-myo-inositol 3-phosphate <=> ADP + 1-Phosphatidyl-1D-myo-inositol 3,5-bisphosphate (R05802, EC 2.7.1.150). Catalysed by 1-phosphatidylinositol-3-phosphate 5-kinase: PIKFYVE (105864310).
  1-Phosphatidyl-1D-myo-inositol 3,5-bisphosphate => 1-Phosphatidyl-1D-myo-inositol 5-phosphate. 1-Phosphatidyl-1D-myo-inositol 3,5-bisphosphate + H2O <=> 1-Phosphatidyl-1D-myo-inositol 5-phosphate + Orthophosphate (R10928, EC 3.1.3.95). Catalysed by myotubularin: MTM1; myotubularin-related protein 1/2: MTMR2 (105859775), MTMR1 (105865029); myotubularin-related protein 3/4: MTMR3 (105870916), MTMR4 (105871503); myotubularin-related protein 6/7/8: MTMR6 (105855729), MTMR8 (105863183), MTMR7 (105882531); myotubularin-related protein 14: MTMR14 (105869056).
  1-Phosphatidyl-1D-myo-inositol 5-phosphate => 1-Phosphatidyl-D-myo-inositol 4,5-bisphosphate. ATP + 1-Phosphatidyl-1D-myo-inositol 5-phosphate <=> ADP + 1-Phosphatidyl-D-myo-inositol 4,5-bisphosphate (R05803, EC 2.7.1.149). Catalysed by 1-phosphatidylinositol-5-phosphate 4-kinase: PIP4K2B (105872130), PIP4K2A (105872909), PIP4K2C (105877988).
  1-Phosphatidyl-D-myo-inositol 4,5-bisphosphate => Phosphatidylinositol-3,4,5-trisphosphate. ATP + 1-Phosphatidyl-D-myo-inositol 4,5-bisphosphate <=> ADP + Phosphatidylinositol-3,4,5-trisphosphate (R04545, EC 2.7.1.153). Catalysed by phosphatidylinositol-4,5-bisphosphate 3-kinase catalytic subunit alpha/beta/delta: PIK3CA (105855821), PIK3CB (105862660), PIK3CD (105886063); phosphoinositide-3-kinase regulatory subunit alpha/beta/delta: PIK3R2, PIK3R3, PIK3R1.
  Phosphatidylinositol-3,4,5-trisphosphate => 1-Phosphatidyl-D-myo-inositol 4,5-bisphosphate. Phosphatidylinositol-3,4,5-trisphosphate + H2O <=> 1-Phosphatidyl-D-myo-inositol 4,5-bisphosphate + Orthophosphate (R04513, EC 3.1.3.67). Catalysed by phosphatidylinositol-3,4,5-trisphosphate 3-phosphatase and dual-specificity protein phosphatase PTEN: 105857697, PTEN.
  1-Phosphatidyl-D-myo-inositol 4,5-bisphosphate => 1-Phosphatidyl-1D-myo-inositol 5-phosphate. 1-Phosphatidyl-D-myo-inositol 4,5-bisphosphate + H2O <=> 1-Phosphatidyl-1D-myo-inositol 5-phosphate + Orthophosphate (R08981, EC 3.1.3.78). Catalysed by phosphatidylinositol-4,5-bisphosphate 4-phosphatase: PIP4P1 (105864729), PIP4P2 (105869110).
  Phosphatidylinositol-3,4,5-trisphosphate => 1-Phosphatidyl-1D-myo-inositol 3,4-bisphosphate. Phosphatidylinositol-3,4,5-trisphosphate + H2O <=> 1-Phosphatidyl-1D-myo-inositol 3,4-bisphosphate + Orthophosphate (R09827, EC 3.1.3.36, 3.1.3.86). Catalysed by inositol polyphosphate 5-phosphatase INPP5B/F: OCRL, INPP5B; phosphatidylinositol-3,4,5-trisphosphate 5-phosphatase 1: INPP5D (105886150); phosphatidylinositol-3,4,5-trisphosphate 5-phosphatase 2: INPPL1 (105860386); inositol polyphosphate 5-phosphatase INPP5E: INPP5E; synaptojanin: SYNJ2, SYNJ1.
  1-Phosphatidyl-1D-myo-inositol 3,4-bisphosphate => 1-Phosphatidyl-1D-myo-inositol 4-phosphate. 1-Phosphatidyl-1D-myo-inositol 3,4-bisphosphate + H2O <=> 1-Phosphatidyl-1D-myo-inositol 4-phosphate + Orthophosphate (R06875, EC 3.1.3.64). Catalysed by myotubularin: MTM1.
  1-Phosphatidyl-1D-myo-inositol 4-phosphate => 1,2-Diacyl-sn-glycerol + 1D-myo-Inositol 1,4-bisphosphate. 1-Phosphatidyl-1D-myo-inositol 4-phosphate + H2O <=> 1D-myo-Inositol 1,4-bisphosphate + 1,2-Diacyl-sn-glycerol (R10952, EC 3.1.4.11). Catalysed by phosphatidylinositol phospholipase C, gamma-1: PLCG1; phosphatidylinositol phospholipase C, delta: PLCD4, PLCD1, PLCD3; phosphatidylinositol phospholipase C, beta: PLCB1, PLCB2, PLCB3, PLCB4; phosphatidylinositol phospholipase C, gamma-2: PLCG2; phosphatidylinositol phospholipase C, epsilon: PLCE1; phosphatidylinositol phospholipase C, zeta: PLCZ1.
  1-Phosphatidyl-1D-myo-inositol 4-phosphate => 1-Phosphatidyl-D-myo-inositol. 1-Phosphatidyl-1D-myo-inositol 4-phosphate + H2O <=> 1-Phosphatidyl-D-myo-inositol + Orthophosphate (R11680, EC 3.1.3.-). Catalysed by phosphatidylinositol 4-phosphatase: SACM1L (105874455); phosphatidylinositol 4-phosphatase: INPP5F (105857054).
  1-Phosphatidyl-D-myo-inositol => 1-Phosphatidyl-1D-myo-inositol 5-phosphate. ATP + 1-Phosphatidyl-D-myo-inositol <=> ADP + 1-Phosphatidyl-1D-myo-inositol 5-phosphate (R10951, EC 2.7.1.150). Catalysed by 1-phosphatidylinositol-3-phosphate 5-kinase: PIKFYVE.

Other genes on the map
  ITPR2 (105857276): inositol 1,4,5-trisphosphate receptor type 2 isoform X1 [K04959]
  105858210: calmodulin-alpha-like [K02183]
  ITPR3 (105861402): inositol 1,4,5-trisphosphate receptor type 3 [K04960]
  PRKCA (105861618): protein kinase C alpha type isoform X1 [K02677; EC 2.7.11.13]
  CALM2 (105867016): calmodulin [K02183]
  ITPR1 (105869384): LOW QUALITY PROTEIN: inositol 1,4,5-trisphosphate receptor type 1 [K04958]
  CALM3 (105869569): calmodulin [K02183]
  105870055: calmodulin-like [K02183]
  CALML4 (105873434): calmodulin-like protein 4 [K02183]
  PRKCG (105874723): protein kinase C gamma type [K19663; EC 2.7.11.13]
  CALM1 (105876291): calmodulin [K02183]
  BPNT2 (105876409): inositol monophosphatase 3 [K15759; EC 3.1.3.7]
  CALML6 (105877681): LOW QUALITY PROTEIN: calmodulin-like protein 6 [K02183]
  PRKCB (105879718): protein kinase C beta type isoform X1 [K19662; EC 2.7.11.13]

Compounds on the reference map, across all species
Calcium cation; myo-Inositol; CDP-diacylglycerol; Phosphatidate; 1,2-Diacyl-sn-glycerol; Inositol 1-phosphate; 1-Phosphatidyl-D-myo-inositol; Phytic acid; 1D-myo-Inositol 1,4-bisphosphate; 1D-myo-Inositol 1,3,4-trisphosphate; D-myo-Inositol 1,4,5-trisphosphate; 1D-myo-Inositol 1,3,4,5-tetrakisphosphate; 1-Phosphatidyl-1D-myo-inositol 4-phosphate; 1D-myo-Inositol 1,3,4,5,6-pentakisphosphate; myo-Inositol 4-phosphate; 1D-myo-Inositol 3-phosphate; D-myo-Inositol 1,3-bisphosphate; D-myo-Inositol 3,4-bisphosphate; 1D-myo-Inositol 1,3,4,6-tetrakisphosphate; 1-Phosphatidyl-1D-myo-inositol 3-phosphate; 1-Phosphatidyl-D-myo-inositol 4,5-bisphosphate; Phosphatidylinositol-3,4,5-trisphosphate; 1-Diphosinositol pentakisphosphate; 5-PP-InsP5; 1-Phosphatidyl-1D-myo-inositol 3,4-bisphosphate; 1D-myo-Inositol 1,4,5,6-tetrakisphosphate; 1-Phosphatidyl-1D-myo-inositol 3,5-bisphosphate; 1-Phosphatidyl-1D-myo-inositol 5-phosphate; 1D-myo-Inositol 1,5-bis(diphosphate) 2,3,4,6-tetrakisphosphate

Name of this pathway: Phosphatidylinositol signaling system - Microcebus murinus (gray mouse lemur)
KEGG pathway mmur04070
Class: Environmental Information Processing > Signal transduction

Related pathways
  Calcium signaling pathway; Endocytosis; PI3K-Akt signaling pathway; Focal adhesion
